NAD(+) biosynthesis in Marinifilum breve

Class: Cofactor biosynthesis. Proteins placed by automatic annotation (unreviewed entries).

Sub-pathway: iminoaspartate from L-aspartate (oxidase route)
Step 1 of 1: L-aspartate oxidase (EC 1.4.3.16). Genes: nadB (DF185_16890, A0A2V3ZTD5)
  L-aspartate + O2 = iminosuccinate + H2O2 [RHEA:25876]

Sub-pathway: nicotinate D-ribonucleotide from nicotinate
Step 1 of 1: nicotinate phosphoribosyltransferase (EC 6.3.4.21). Genes: DF185_14650 (A0A2V3ZVY2)
  5-phospho-alpha-D-ribose 1-diphosphate + nicotinate + ATP + H2O = nicotinate beta-D-ribonucleotide + ADP + phosphate + diphosphate [RHEA:36163]

Sub-pathway: quinolinate from iminoaspartate
Step 1 of 1: quinolinate synthase (EC 2.5.1.72). Genes: nadA (DF185_00855, A0A2V4AF01)
  iminosuccinate + dihydroxyacetone phosphate = quinolinate + phosphate + 2 H2O + H(+) [RHEA:25888]

Sub-pathway: nicotinate D-ribonucleotide from quinolinate
Step 1 of 1: nicotinate-nucleotide diphosphorylase (carboxylating) (EC 2.4.2.19). Genes: nadC (DF185_16895, A0A2V3ZUP3)
  nicotinate beta-D-ribonucleotide + CO2 + diphosphate = quinolinate + 5-phospho-alpha-D-ribose 1-diphosphate + 2 H(+) [RHEA:12733]

Sub-pathway: deamido-NAD(+) from nicotinate D-ribonucleotide
Step 1 of 1: nicotinate-nucleotide adenylyltransferase (EC 2.7.7.18). Genes: nadD (DF185_08540, A0A2V3ZZ15)
  nicotinate beta-D-ribonucleotide + ATP + H(+) = deamido-NAD(+) + diphosphate [RHEA:22860]

Sub-pathway: NAD(+) from deamido-NAD(+) (L-Gln route)
Step 1 of 1: NAD(+) synthase (glutamine-hydrolyzing) (EC 6.3.5.1). Genes: nadE (DF185_20520, A0A2V3ZS93)
  deamido-NAD(+) + L-glutamine + ATP + H2O = L-glutamate + AMP + diphosphate + NAD(+) + H(+) [RHEA:24384]

Not placed at a step:
Other members. Genes: DF185_16900 (A0A2V3ZWW5)
